Fe-Mo cofactor biosynthesis in Clostridium combesii

Class: Cofactor biosynthesis. Proteins placed by automatic annotation (unreviewed entries).

Other members. Genes: ctpM (CS538_06970, A0A2G7HIH3)
